# External stimuli response > light > UV-A/blue light > zeitlupe-mediated photoperception > regulator protein (GIGANTEA)

Organism: Anthoceros agrestis
Source: MapMan bin assignment (PLAZA 5.0)

Genes assigned to this bin (1):
- AagrBONN_evm.TU.Sc2ySwM_117.1660

Identifier: 26.1.2.3.2
Parent bin: External stimuli response > light > UV-A/blue light > zeitlupe-mediated photoperception
